Peptidoglycan biosynthesis in Flavobacterium noncentrifugens

Class: Cell wall biogenesis. Proteins placed by automatic annotation (unreviewed entries).

Member: D-alanine--D-alanine ligase (EC 6.3.2.4). Genes: ddl (SAMN04487935_3250, A0A1G9BKP0)
  2 D-alanine + ATP = D-alanyl-D-alanine + ADP + phosphate + H(+) [RHEA:11224]
Member: UDP-N-acetylmuramate dehydrogenase (EC 1.3.1.98). Genes: murB (SAMN04487935_1334, A0A1G8VFR3)
  UDP-N-acetyl-alpha-D-muramate + NADP(+) = UDP-N-acetyl-3-O-(1-carboxyvinyl)-alpha-D-glucosamine + NADPH + H(+) [RHEA:12248]
Member: glutamate racemase (EC 5.1.1.3). Genes: murI (SAMN04487935_0287, A0A1G8RUC3)
  L-glutamate = D-glutamate [RHEA:12813]
Member: UDP-N-acetylmuramoyl-L-alanine--D-glutamate ligase (EC 6.3.2.9). Genes: murD (SAMN04487935_0185, A0A1G8RLR5)
  UDP-N-acetyl-alpha-D-muramoyl-L-alanine + D-glutamate + ATP = UDP-N-acetyl-alpha-D-muramoyl-L-alanyl-D-glutamate + ADP + phosphate + H(+) [RHEA:16429]
Member: UDP-N-acetylglucosamine 1-carboxyvinyltransferase (EC 2.5.1.7). Genes: murA (SAMN04487935_3587, A0A1G9CMG9)
  phosphoenolpyruvate + UDP-N-acetyl-alpha-D-glucosamine = UDP-N-acetyl-3-O-(1-carboxyvinyl)-alpha-D-glucosamine + phosphate [RHEA:18681]
Member: UDP-N-acetylmuramate--L-alanine ligase (EC 6.3.2.8). Genes: murC (SAMN04487935_0181, A0A1G8RLP2)
  UDP-N-acetyl-alpha-D-muramate + L-alanine + ATP = UDP-N-acetyl-alpha-D-muramoyl-L-alanine + ADP + phosphate + H(+) [RHEA:23372]
Member: UDP-N-acetylmuramoyl-L-alanyl-D-glutamate--2,6-diaminopimelate ligase (EC 6.3.2.13). Genes: murE (SAMN04487935_0187, A0A1G8RM50)
  UDP-N-acetyl-alpha-D-muramoyl-L-alanyl-D-glutamate + meso-2,6-diaminopimelate + ATP = UDP-N-acetyl-alpha-D-muramoyl-L-alanyl-gamma-D-glutamyl-meso-2,6-diaminopimelate + ADP + phosphate + H(+) [RHEA:23676]
Member: peptidoglycan glycosyltransferase (EC 2.4.99.28). Genes: mtgA (SAMN04487935_0472, A0A1G8SAB9)
  [GlcNAc-(1->4)-Mur2Ac(oyl-L-Ala-gamma-D-Glu-L-Lys-D-Ala-D-Ala)](n)-di-trans,octa-cis-undecaprenyl diphosphate + beta-D-GlcNAc-(1->4)-Mur2Ac(oyl-L-Ala-gamma-D-Glu-L-Lys-D-Ala-D-Ala)-di-trans,octa-cis-undecaprenyl diphosphate = [GlcNAc-(1->4)-Mur2Ac(oyl-L-Ala-gamma-D-Glu-L-Lys-D-Ala-D-Ala)](n+1)-di-trans,octa-cis-undecaprenyl diphosphate + di-trans,octa-cis-undecaprenyl diphosphate + H(+) [RHEA:23708]
Member: UDP-N-acetylmuramoyl-tripeptide--D-alanyl-D-alanine ligase (EC 6.3.2.10). Genes: murF (SAMN04487935_1008, A0A1G8USM5)
  D-alanyl-D-alanine + UDP-N-acetyl-alpha-D-muramoyl-L-alanyl-gamma-D-glutamyl-meso-2,6-diaminopimelate + ATP = UDP-N-acetyl-alpha-D-muramoyl-L-alanyl-gamma-D-glutamyl-meso-2,6-diaminopimeloyl-D-alanyl-D-alanine + ADP + phosphate + H(+) [RHEA:28374]
Member: phospho-N-acetylmuramoyl-pentapeptide-transferase (EC 2.7.8.13). Genes: mraY (SAMN04487935_0186, A0A1G8RLX7)
  UDP-N-acetyl-alpha-D-muramoyl-L-alanyl-gamma-D-glutamyl-meso-2,6-diaminopimeloyl-D-alanyl-D-alanine + di-trans,octa-cis-undecaprenyl phosphate = di-trans,octa-cis-undecaprenyl diphospho-N-acetyl-alpha-D-muramoyl-L-alanyl-D-glutamyl-meso-2,6-diaminopimeloyl-D-alanyl-D-alanine + UMP [RHEA:28386]
Member: undecaprenyldiphospho-muramoylpentapeptide beta-N-acetylglucosaminyltransferase (EC 2.4.1.227). Genes: murG (SAMN04487935_0182, A0A1G8RLI6)
  di-trans,octa-cis-undecaprenyl diphospho-N-acetyl-alpha-D-muramoyl-L-alanyl-D-glutamyl-meso-2,6-diaminopimeloyl-D-alanyl-D-alanine + UDP-N-acetyl-alpha-D-glucosamine = di-trans,octa-cis-undecaprenyl diphospho-[N-acetyl-alpha-D-glucosaminyl-(1->4)]-N-acetyl-alpha-D-muramoyl-L-alanyl-D-glutamyl-meso-2,6-diaminopimeloyl-D-alanyl-D-alanine + UDP + H(+) [RHEA:31227]
Other members. Genes: SAMN04487935_0216 (A0A1G8RQE8), SAMN04487935_1953 (A0A1G8WW59), SAMN04487935_2708 (A0A1G8ZRC8)
